Organism: Actinidia chinensis
Source: MapMan bin assignment (PLAZA 5.0)

Genes assigned to this bin (1):
- Actinidia17231

MapMan bin: Phytohormone action > cytokinin > conjugation and degradation > UDP-dependent glycosyl transferase
Identifier: 11.4.3.1
Parent bin: Phytohormone action > cytokinin > conjugation and degradation
